Dimethylallyl diphosphate biosynthesis in Kosakonia arachidis

Class: Isoprenoid biosynthesis. Proteins placed by automatic annotation (unreviewed entries).

Sub-pathway: dimethylallyl diphosphate from (2E)-4-hydroxy-3-methylbutenyl diphosphate
Step 1 of 1: 4-hydroxy-3-methylbut-2-enyl diphosphate reductase (EC 1.17.7.4). Genes: ispH (SAMN05192562_103521, A0A1I7CFJ5)
  dimethylallyl diphosphate + 2 oxidized [2Fe-2S]-[ferredoxin] + H2O = (2E)-4-hydroxy-3-methylbut-2-enyl diphosphate + 2 reduced [2Fe-2S]-[ferredoxin] + 2 H(+) [RHEA:24825]
  isopentenyl diphosphate + 2 oxidized [2Fe-2S]-[ferredoxin] + H2O = (2E)-4-hydroxy-3-methylbut-2-enyl diphosphate + 2 reduced [2Fe-2S]-[ferredoxin] + 2 H(+) [RHEA:24488]

Sub-pathway: dimethylallyl diphosphate from isopentenyl diphosphate
Step 1 of 1: isopentenyl-diphosphate Delta-isomerase (EC 5.3.3.2). Genes: idi (SAMN05192562_102350, A0A1I7B7B9)
  isopentenyl diphosphate = dimethylallyl diphosphate [RHEA:23284]
